Lysine biosynthesis in Brachyspira intermedia PWSA

Genome GCF_000223215.1 (Spirochaetota); 9 of 12 orthologous groups present.

- MetL1, Aspartate kinase (COG0527; EC 2.7.2.4): BINT_RS14105 (WP_014489238.1, 453 aa)
  L-aspartate + ATP = 4-phospho-L-aspartate + ADP
- Asd, Aspartate-semialdehyde dehydrogenase (COG0136; EC 1.2.1.11): BINT_RS00855 (WP_014486663.1, 365 aa)
  L-aspartate 4-semialdehyde + phosphate + NADP(+) = 4-phospho-L-aspartate + NADPH + H(+)
- DapA, 4-hydroxy-tetrahydrodipicolinate synthase (COG0329; EC 4.3.3.7): BINT_RS02295 (WP_041177183.1, 293 aa), BINT_RS03115 (WP_014487105.1, 304 aa)
  L-aspartate 4-semialdehyde + pyruvate = (2S,4S)-4-hydroxy-2,3,4,5-tetrahydrodipicolinate + H2O + H(+)
- DapB, 4-hydroxy-tetrahydrodipicolinate reductase (COG0289; EC 1.17.1.8): BINT_RS02300 (WP_014486945.1, 231 aa)
  (1) (S)-2,3,4,5-tetrahydrodipicolinate + NAD(+) + H2O = (2S,4S)-4-hydroxy-2,3,4,5-tetrahydrodipicolinate + NADH + H(+). (2) (S)-2,3,4,5-tetrahydrodipicolinate + NADP(+) + H2O = (2S,4S)-4-hydroxy-2,3,4,5-tetrahydrodipicolinate + NADPH + H(+)
- DapD, Tetrahydrodipicolinate N-succinyltransferase (COG2171; EC 2.3.1.117): BINT_RS02305 (WP_014486946.1, 234 aa)
  (S)-2,3,4,5-tetrahydrodipicolinate + succinyl-CoA + H2O = (S)-2-succinylamino-6-oxoheptanedioate + CoA
- AbgB, N-acetyldiaminopimelate deacetylase (COG1473; EC 3.5.1.47): BINT_RS02290 (WP_014486943.1, 393 aa), BINT_RS05125 (WP_014487486.1, 382 aa), BINT_RS10975 (WP_014488649.1, 408 aa)
  N-acetyl-(2S,6S)-2,6-diaminopimelate + H2O = (2S,6S)-2,6-diaminopimelate + acetate
- DapF, Diaminopimelate epimerase (COG0253; EC 5.1.1.7): BINT_RS04690 (WP_014487404.1, 279 aa)
  (2S,6S)-2,6-diaminopimelate = meso-2,6-diaminopimelate
- LysA, Diaminopimelate decarboxylase (COG0019; EC 4.1.1.20): BINT_RS04595 (WP_014487385.1, 412 aa)
  meso-2,6-diaminopimelate + H(+) = L-lysine + CO2
- ARO8, 2-aminoadipate aminotransferase (COG1167; EC 2.6.1.39): BINT_RS05185 (WP_041177273.1, 395 aa)
  L-2-aminoadipate + 2-oxoglutarate = 2-oxoadipate + L-glutamate
Not found in this genome: LysX (COG0189), Lys2b (COG3320), Saccharopine reductase (COG1748)
